Glyoxylate and dicarboxylate metabolism - Sporosarcina psychrophila
KEGG pathway spsy00630
Organism: Sporosarcina psychrophila (Prokaryotes > Bacteria > Bacilli > Sporosarcina)
Projected from a reference pathway through KEGG orthologs, so not all of it need apply to this organism.
Class: Metabolism > Carbohydrate metabolism

[Glyoxylate cycle (module M00012, complete in this genome)]
1. Acetyl-CoA + Oxaloacetate <=> Citrate. Citrate + CoA <=> Acetyl-CoA + H2O + Oxaloacetate (R00351, EC 2.3.3.1, 2.3.3.5). Catalysed by citrate synthase: AZE41_07215, AZE41_17340; 2-methylcitrate synthase: AZE41_07715.
2. Citrate <=> cis-Aconitate. Citrate <=> cis-Aconitate + H2O (R01325, EC 4.2.1.3). Catalysed by aconitate hydratase A / 2-methylisocitrate dehydratase: AZE41_11145.
3. cis-Aconitate <=> Isocitrate. Isocitrate <=> cis-Aconitate + H2O (R01900, EC 4.2.1.3). Catalysed by aconitate hydratase A / 2-methylisocitrate dehydratase: AZE41_11145.
4. Isocitrate => Glyoxylate. Isocitrate <=> Succinate + Glyoxylate (R00479, EC 4.1.3.1). Catalysed by isocitrate/methylisocitrate lyase: AZE41_17770.
5. Acetyl-CoA + Glyoxylate <=> (S)-Malate. (S)-Malate + CoA <=> Acetyl-CoA + H2O + Glyoxylate (R00472, EC 2.3.3.9). Catalysed by malate synthase: AZE41_17765.
6. (S)-Malate <=> Oxaloacetate. (S)-Malate + NAD+ <=> Oxaloacetate + NADH + H+ (R00342, EC 1.1.1.37). Catalysed by malate dehydrogenase: AZE41_07725, AZE41_20430.

[Propanoyl-CoA metabolism, propanoyl-CoA => succinyl-CoA (module M00741, partly present)]
1. Propanoyl-CoA => (S)-Methylmalonyl-CoA. ATP + Propanoyl-CoA + HCO3- <=> ADP + Orthophosphate + (S)-Methylmalonyl-CoA (R01859, EC 6.4.1.3). Catalysed by propionyl-CoA carboxylase beta subunit: AZE41_10800.
2. (S)-Methylmalonyl-CoA => (R)-Methylmalonyl-CoA. (R)-Methylmalonyl-CoA <=> (S)-Methylmalonyl-CoA (R02765, EC 5.1.99.1). Catalysed by methylmalonyl-CoA/ethylmalonyl-CoA epimerase: AZE41_10795, AZE41_12305.
3. (R)-Methylmalonyl-CoA <=> Succinyl-CoA (R00833, EC 5.4.99.2). Catalysed by methylmalonyl-CoA mutase: AZE41_12375, AZE41_12380.

[Further reactions]
- Acetyl-CoA => Acetoacetyl-CoA. 2 Acetyl-CoA <=> CoA + Acetoacetyl-CoA (R00238, EC 2.3.1.9). Catalysed by acetyl-CoA C-acetyltransferase: AZE41_15075, AZE41_19625.
- (R)-3-Hydroxybutanoyl-CoA => Crotonoyl-CoA. (R)-3-Hydroxybutanoyl-CoA <=> Crotonoyl-CoA + H2O (R03027, EC 4.2.1.55). Catalysed by 3-hydroxybutyryl-CoA dehydratase: AZE41_11215.
- (2S)-Ethylmalonyl-CoA <=> (2R)-Ethylmalonyl-CoA (R09979, EC 5.1.99.1). Catalysed by methylmalonyl-CoA/ethylmalonyl-CoA epimerase: AZE41_10795, AZE41_12305.
- 2-Phosphoglycolate => Glycolate. 2-Phosphoglycolate + H2O <=> Glycolate + Orthophosphate (R01334, EC 3.1.3.18). Catalysed by phosphoglycolate phosphatase: AZE41_19050.
- Hydrogen peroxide => Oxygen. 2 Hydrogen peroxide <=> Oxygen + 2 H2O (R00009, EC 1.11.1.6). Catalysed by catalase: AZE41_05625, AZE41_06280, AZE41_07105, AZE41_10515, AZE41_21375.
- Glycine => L-Serine. 5,10-Methylenetetrahydrofolate + Glycine + H2O <=> Tetrahydrofolate + L-Serine (R00945, EC 2.1.2.1). Catalysed by glycine hydroxymethyltransferase: AZE41_19495, AZE41_20805.
- Hydroxypyruvate => D-Glycerate. D-Glycerate + NAD+ <=> Hydroxypyruvate + NADH + H+ (R01388, EC 1.1.1.26, 1.1.1.81). Catalysed by glyoxylate reductase: AZE41_20140; glyoxylate/hydroxypyruvate/2-ketogluconate reductase: AZE41_14500.
- Hydroxypyruvate => D-Glycerate. D-Glycerate + NADP+ <=> Hydroxypyruvate + NADPH + H+ (R01392, EC 1.1.1.79, 1.1.1.81). Catalysed by glyoxylate/hydroxypyruvate/2-ketogluconate reductase: AZE41_14500.
- Glycine => Ammonia. Glycine + Tetrahydrofolate + NAD+ <=> 5,10-Methylenetetrahydrofolate + Ammonia + CO2 + NADH + H+ (R01221, EC 1.4.1.27). Catalysed by glycine cleavage system P protein (glycine dehydrogenase) subunit 1: AZE41_12595; glycine cleavage system P protein (glycine dehydrogenase) subunit 2: AZE41_12590; dihydrolipoyl dehydrogenase: AZE41_12400, AZE41_14005, AZE41_16290; glycine cleavage system T protein (aminomethyltransferase): AZE41_12600.
- Oxalate => Formate. Oxalate <=> Formate + CO2 (R00522, EC 4.1.1.2). Catalysed by oxalate decarboxylase: AZE41_05480.
- Formate <=> CO2. Formate + NAD+ <=> H+ + CO2 + NADH (R00519, EC 1.17.1.9). Catalysed by formate dehydrogenase major subunit: AZE41_10180.
- Glycolate <=> Glyoxylate. Glycolate + NADP+ <=> Glyoxylate + NADPH + H+ (R00465, EC 1.1.1.79). Catalysed by glyoxylate/hydroxypyruvate/2-ketogluconate reductase: AZE41_14500.
- Glycolate <=> Glyoxylate. Glycolate + NAD+ <=> Glyoxylate + NADH + H+ (R00717, EC 1.1.1.26). Catalysed by glyoxylate reductase: AZE41_20140.
- L-Glutamate => L-Glutamine. ATP + L-Glutamate + Ammonia <=> ADP + Orthophosphate + L-Glutamine (R00253, EC 6.3.1.2). Catalysed by glutamine synthetase: AZE41_10335, AZE41_11540.
- D-Glycerate => 2-Phospho-D-glycerate. D-Glycerate + ATP <=> 2-Phospho-D-glycerate + ADP (R08572, EC 2.7.1.165). Catalysed by glycerate 2-kinase: AZE41_10630.
- Acetate => Acetyl-CoA. ATP + Acetate + CoA <=> AMP + Diphosphate + Acetyl-CoA (R00235, EC 6.2.1.1). Catalysed by acetyl-CoA synthetase: AZE41_07515, AZE41_07585.
- 4-Hydroxy-2-oxoglutarate <=> Pyruvate + Glyoxylate (R00470, EC 4.1.3.42). Catalysed by 2-dehydro-3-deoxyphosphogluconate aldolase / (4S)-4-hydroxy-2-oxoglutarate aldolase: AZE41_15035, AZE41_19055.
- N-Formylderivatives => Formate. 10-Formyltetrahydrofolate + H2O <=> Formate + Tetrahydrofolate (R00944, EC 3.5.1.10). Catalysed by formyltetrahydrofolate deformylase: AZE41_10195.
- N-Formylderivatives => Formate. L-Formylkynurenine + H2O <=> Formate + L-Kynurenine (R01959, EC 3.5.1.9). Catalysed by arylformamidase: AZE41_00705, AZE41_06240.

[Modules complete in this genome]
- Glyoxylate cycle (M00012)
- Glycine cleavage system (M00621)
